# Russula decolorans Maridalen v1.0 (RusdecM1)

Carbohydrate-active enzymes of this genome, by CAZy family (JGI protein ids).
Taxonomy ID: 152956
Lineage: cellular organisms; Eukaryota; Opisthokonta; Fungi; Dikarya; Basidiomycota; Agaricomycotina; Agaricomycetes; Agaricomycetes incertae sedis; Russulales; Russulaceae; Russula
PMID: 42026082
Glycoside Hydrolases (GH) in 105 proteins; GlycosylTransferases (GT) in 66 proteins; Polysaccharide Lyases (PL) in 6 proteins; Carbohydrate Esterases (CE) in 8 proteins; Auxiliary Activitys (AA) in 34 proteins; Carbohydrate-Binding Modules (CBM) in 15 proteins

GH2 (1): 1113098
GH3 (1): 1035091
GH3+GH3 (1): 1001954
GH5 (11): 1069295; 1033124; 973865; 1061841; 1032708; 1049389; 958271; 1026347; 1124677; 1076414; 1014962
GH9 (1): 1023268
GH13 (3): 969212; 951081; 949881
GH13+CBM20 (1): 468924
GH13+GH133 (1): 1040293
GH13+GT5 (1): 1032556
GH15 (7): 762424; 1035431; 1097294; 1058785; 1051932; 957305; 1068596
GH15+CBM20 (1): 1035459
GH16 (17): 943891; 1037790; 1031913; 122518; 1031976; 122523; 957009; 1029917; 1038728; 615552; 1030898; 1080197; 246238; 1078414; 1027727; 969741; 818613
GH17 (3): 997920; 1020282; 1159392
GH18 (11): 1074135; 1113216; 1124686; 538684; 979590; 1066001; 1100922; 1027767; 1192263; 1115467; 1119024
GH20 (1): 1047648
GH23 (1): 388768
GH25 (1): 1116221
GH27 (1): 1076898
GH31 (3): 1026421; 1068419; 1036079
GH35 (1): 172460
GH37 (2): 1098561; 1115955
GH38 (1): 1083920
GH45 (6): 1038859; 799299; 990854; 921828; 971064; 559446
GH47 (8): 1032238; 776855; 508614; 1073162; 1049648; 7063; 996100; 317269
GH47+GH47 (1): 952794
GH63 (1): 1077168
GH71 (1): 1113456
GH72+CBM43 (1): 1115020
GH79 (3): 1186983; 949981; 1014874
GH85 (1): 1032076
GH88 (1): 269849
GH92 (1): 1189079
GH128 (1): 1011000
GH152 (2): 86620; 949264
GH195 (1): 948628
GHnc (4): 1057402; 1076261; 514768; 514332
GT1 (6): 1057101; 1035097; 1033382; 1071272; 1185127; 1035104
GT2 (12): 1062751; 1066286; 1078421; 1072574; 1010864; 978151; 1024061; 1037439; 1088714; 1028706; 1057354; 1018621
GT3 (2): 1118479; 1116634
GT4 (4): 1068201; 1158320; 1117879; 1054005
GT8 (4): 1086420; 1028458; 1185226; 961655
GT15 (3): 604105; 968898; 1063894
GT20 (3): 1096782; 1115424; 995797
GT21 (1): 1186538
GT22 (3): 941668; 1028708; 1160520
GT24 (1): 1122580
GT31 (1): 402105
GT32 (1): 1010924
GT33 (1): 1037983
GT35 (1): 1048433
GT39 (3): 1031961; 1107839; 1056195
GT48 (4): 483158; 946850; 1040391; 1076516
GT49 (1): 1025932
GT50 (1): 1033226
GT57 (2): 969795; 1024854
GT58 (1): 1121200
GT59 (1): 1113829
GT66 (2): 1026808; 778977
GT69 (1): 1069472
GT76 (1): 1058168
GT90 (1): 1072552
GTnc (4): 1027718; 1037883; 676054; 1190168
PL8 (1): 1030291
PL14 (3): 1117788; 1058026; 1068254
PL35 (1): 1115166
PL38 (1): 457380
CE4 (6): 30984; 1104789; 31271; 800310; 1098117; 1057755
CE9 (1): 284448
CEnc (1): 942996
AA1 (9): 1048257; 954301; 954347; 1123395; 1116013; 1048287; 958992; 482486; 1059265
AA2 (5): 1065927; 473881; 1118046; 962359; 1065921
AA3 (8): 1011898; 246443; 1169653; 984177; 1067126; 989648; 1054841; 1122414
AA5 (8): 1078040; 610726; 1012739; 662578; 1078034; 112246; 1081644; 994379
AA6 (1): 1083631
AA9 (1): 970160
AA14 (2): 1179023; 1000029
CBM12 (2): 1019317; 1076886
CBM21 (4): 1017299; 690040; 957240; 1043707
CBM48 (1): 1105030
CBM48+GH13 (1): 1092708
CBM50 (2): 956558; 948301
CBM50+CBM50 (1): 1084184
CBMnc (1): 950934